Hippo signaling pathway - fly - Tetraodon nigroviridis (spotted green pufferfish)
KEGG pathway tng04391
Organism: Tetraodon nigroviridis (spotted green pufferfish) (Eukaryotes > Animals > Fishes > other Teleostei)
The steps and any description are KEGG's general ones. This genome's genes are matched to them by orthology.
Only part of this genome's gene assignments is listed here.
Class: Environmental Information Processing > Signal transduction

## Interactions and regulation (reference wiring, genes placed by orthology)
GSTEN00004319G001 [CSNK1E] activates GSTEN00024499G001 [FAT4]/GSTEN00024503G001 [FAT4] by phosphorylation.
GSTEN00003855G001 [LLGL]/GSTEN00021701G001 [LLGL] inhibits GSTEN00027773G001 [PRKCI].
GSTEN00013465G001 [ACTB_G1]/GSTEN00015745G001 [ACTB_G1]/GSTEN00034905G001 [ACTB_G1] indirectly inhibits GSTEN00029157G001 [LATS1_2]/GSTEN00035420G001 [LATS1_2].
GSTEN00029157G001 [LATS1_2]/GSTEN00035420G001 [LATS1_2] inhibits GSTEN00035240G001 [YAP1] by phosphorylation.
GSTEN00028214G001 [RERE] binds GSTEN00024499G001 [FAT4]/GSTEN00024503G001 [FAT4].
GSTEN00014434G001 [JNK]/GSTEN00019882G001 [JNK]/GSTEN00030625G001 [JNK] indirectly inhibits GSTEN00029157G001 [LATS1_2]/GSTEN00035420G001 [LATS1_2].
GSTEN00029042G001 [NF2]/GSTEN00029973G001 [NF2] binds GSTEN00003983G001 [WWC1].
GSTEN00017365G001 [STK3] activates GSTEN00029157G001 [LATS1_2]/GSTEN00035420G001 [LATS1_2] by phosphorylation.
GSTEN00035240G001 [YAP1] induces expression of GSTEN00011727G001 [CCNE]/GSTEN00024300G001 [CCNE], GSTEN00031807G001 [MYC] and GSTEN00003983G001 [WWC1].
GSTEN00018314G001 [AJUBA]/GSTEN00019911G001 [AJUBA] inhibits GSTEN00029157G001 [LATS1_2]/GSTEN00035420G001 [LATS1_2].
GSTEN00003855G001 [LLGL]/GSTEN00021701G001 [LLGL] indirectly inhibits GSTEN00035240G001 [YAP1].
GSTEN00035240G001 [YAP1] induces expression of GSTEN00031807G001 [MYC].

## Genes
GSTEN00005281G001: unnamed protein product [K03456]
GSTEN00015223G001: unnamed protein product [K04237]
GSTEN00016585G001: unnamed protein product [K04237]
GSTEN00009388G001: unnamed protein product [K04354]
GSTEN00024586G001: unnamed protein product [K04354]
GSTEN00024949G001: unnamed protein product [K04354]
GSTEN00031664G001: unnamed protein product [K04354]
GSTEN00033040G001: unnamed protein product [K04354]
GSTEN00031807G001: unnamed protein product [K04377]
GSTEN00004657G001: unnamed protein product [K04382; EC 3.1.3.16]
GSTEN00029892G001: unnamed protein product [K04382; EC 3.1.3.16]
GSTEN00034910G001: unnamed protein product [K04382; EC 3.1.3.16]
GSTEN00017365G001: unnamed protein product [K04412]
GSTEN00014434G001: unnamed protein product [K04440; EC 2.7.11.24]
GSTEN00019882G001: unnamed protein product [K04440; EC 2.7.11.24]
GSTEN00030625G001: unnamed protein product [K04440; EC 2.7.11.24]
GSTEN00032865G001: unnamed protein product [K04676]
GSTEN00028214G001: unnamed protein product [K05628]
GSTEN00013465G001: unnamed protein product [K05692]
GSTEN00015745G001: unnamed protein product [K05692]
GSTEN00034905G001: unnamed protein product [K05692]
GSTEN00027773G001: unnamed protein product [K06069; EC 2.7.11.13]
GSTEN00006313G001: unnamed protein product [K06091]
GSTEN00016935G001: unnamed protein product [K06091]
GSTEN00023001G001: unnamed protein product [K06091]
GSTEN00013459G001: unnamed protein product [K06093]
GSTEN00003855G001: unnamed protein product [K06094]
GSTEN00021701G001: unnamed protein product [K06094]
GSTEN00009017G001: unnamed protein product [K06095]
GSTEN00021331G001: unnamed protein product [K06095]
GSTEN00011727G001: unnamed protein product [K06626]
GSTEN00024300G001: unnamed protein product [K06626]
GSTEN00002678G001: unnamed protein product [K06630]
GSTEN00026699G001: unnamed protein product [K06630]
GSTEN00029157G001: unnamed protein product [K08791; EC 2.7.11.1]
GSTEN00035420G001: unnamed protein product [K08791; EC 2.7.11.1]
GSTEN00004319G001: unnamed protein product [K08960; EC 2.7.11.1]
GSTEN00011480G001: unnamed protein product [K12076]
GSTEN00025568G001: unnamed protein product [K16175]
GSTEN00006809G001: unnamed protein product [K16197]
GSTEN00006810G001: unnamed protein product [K16197]
GSTEN00017376G001: unnamed protein product [K16197]
GSTEN00024898G001: unnamed protein product [K16197]
GSTEN00033230G001: unnamed protein product [K16197]
GSTEN00024499G001: unnamed protein product [K16669]
GSTEN00024503G001: unnamed protein product [K16669]
GSTEN00018334G001: unnamed protein product [K16675; EC 2.3.1.225]
GSTEN00032447G001: unnamed protein product [K16675; EC 2.3.1.225]
GSTEN00018314G001: unnamed protein product [K16682]
GSTEN00019911G001: unnamed protein product [K16682]
GSTEN00029042G001: unnamed protein product [K16684]
GSTEN00029973G001: unnamed protein product [K16684]
GSTEN00003983G001: unnamed protein product [K16685]
GSTEN00035240G001: unnamed protein product [K16687]
GSTEN00024659G001: unnamed protein product [K24050]
